PlantSEED subsystem: Trehalose  metabolism

Organism: Arabidopsis lyrata. PlantSEED functional roles with their genes and reactions; genes were assigned by protein similarity to curated Arabidopsis enzymes.

Hexokinase (EC 2.7.1.1)
  genes: 479523, 474175, 913598, 899892
  ATP + beta-D-Glucose <=> ADP + H+ + beta-D-Glucose 6-phosphate
  ATP + MANNOSE <=> ADP + H+ + D-mannose-6-phosphate
  ATP + alpha-D-Galactose <=> ADP + H+ + D-Galactose 1-phosphate
  ATP + alpha-D-Glucose <=> ADP + H+ + alpha-D-Glucose 6-phosphate
  ATP + beta-D-Fructose <=> ADP + H+ + beta-D-Fructose 6-phosphate
Alpha,alpha-trehalose-phosphate synthase [UDP-forming] (EC 2.4.1.15)
  genes: 894829, 875216, 329750, 470660, 876862, 893529, 889930, 312668, 477022, 857882
  UDP-glucose + alpha-D-Glucose 6-phosphate <=> UDP + H+ + Trehalose 6-phosphate
Trehalose-6-phosphate phosphatase (EC 3.1.3.12)
  genes: 894829, 875216, 329750, 470660, 876862, 893529, 889930, 492609, 481085, 919840, 856685, 495218, 490048, 891246, 476976, 350217, 313108
  H2O + Trehalose 6-phosphate <=> Phosphate + TRHL
Trehalase (EC 3.2.1.28)
  genes: 914188
  H2O + TRHL <=> 2 beta-D-Glucose

Class: Carbohydrates

MetaCyc pathways covered: trehalose degradation II (cytosolic); trehalose biosynthesis I